Hydrolases: acting on ester bonds (EC 3.1) in the metabolic network rhea_PYRFU of Pyrococcus furiosus (strain ATCC 43587 / DSM 3638 / JCM 8422 / Vc1)

- phosphoglycolate phosphatase: 2-phosphoglycolate + H2O <=> glycolate + phosphate [generic compartment 1]. Genes: PF_RS07115. EC 3.1.3.18
- RNA 2',3'-cyclic 3'-phosphodiesterase: a 3'-end 2',3'-cyclophospho-ribonucleotide-RNA + H2O <=> a 3'-end 2'-phospho-ribonucleotide-RNA [generic compartment 1]. Genes: thpR. EC 3.1.4.58
- D-aminoacyl-tRNA deacylase: a tRNA + a D-alpha-amino acid <=> a D-aminoacyl-tRNA + H2O [generic compartment 1]. Genes: PF_RS10015. EC 3.1.1.96
- D-aminoacyl-tRNA deacylase: glycyl-tRNA(Ala) + H2O <=> tRNA(Ala) + glycine [generic compartment 1]. Genes: PF_RS10015. EC 3.1.1.96
- peptidyl-tRNA hydrolase: a tRNA + an N-acyl-L-amino acid <=> an N-acyl-L-alpha-aminoacyl-tRNA + H2O [generic compartment 1]. Genes: pth2. EC 3.1.1.29
- mannosyl-3-phosphoglycerate phosphatase: 2-O-(alpha-D-mannosyl)-3-phospho-D-glycerate + H2O <=> (2R)-2-O-(alpha-D-mannosyl)-glycerate + phosphate [generic compartment 1]. Genes: mpgP. EC 3.1.3.70
- fructose-bisphosphatase: beta-D-fructose 6-phosphate + phosphate <=> beta-D-fructose 1,6-bisphosphate + H2O [generic compartment 1]. Genes: PF_RS10180. EC 3.1.3.11
